Organism: Cenchrus purpureus
Source: MapMan bin assignment (PLAZA 5.0)

Genes assigned to this bin (4):
GWHGAORA005793, GWHGAORA025240, GWHGAORA050018, GWHGAORA060734

MapMan bin: Vesicle trafficking > Golgi-ER retrograde trafficking > vesicle tethering > DSL1 tethering complex > component MAG2
Identifier: 22.2.3.2.1
Parent bin: Vesicle trafficking > Golgi-ER retrograde trafficking > vesicle tethering > DSL1 tethering complex
